A KEGG organism pathway
Organism: Marasmius oreades (fairy-ring mushroom) (Eukaryotes > Fungi > Basidiomycetes > Agaricomycetes)
Projected from a reference pathway through KEGG orthologs, so not all of it need apply to this organism.

Reaction sequence 1 (genes listed for only part of it):
Step 1: 1-Phosphatidyl-D-myo-inositol => 1-Phosphatidyl-1D-myo-inositol 4-phosphate. ATP + 1-Phosphatidyl-D-myo-inositol <=> ADP + 1-Phosphatidyl-1D-myo-inositol 4-phosphate (R03361, EC 2.7.1.67). Catalysed by phosphatidylinositol 4-kinase A: E1B28_009114 (66078190); phosphatidylinositol 4-kinase type 2: E1B28_000469 (66069545); phosphatidylinositol 4-kinase B: E1B28_008844 (66077920).
Step 2: 1-Phosphatidyl-1D-myo-inositol 4-phosphate => 1-Phosphatidyl-D-myo-inositol 4,5-bisphosphate. ATP + 1-Phosphatidyl-1D-myo-inositol 4-phosphate <=> ADP + 1-Phosphatidyl-D-myo-inositol 4,5-bisphosphate (R03469, EC 2.7.1.68). Catalysed by 1-phosphatidylinositol-4-phosphate 5-kinase: E1B28_006230 (66075306).
Step 3: 1-Phosphatidyl-D-myo-inositol 4,5-bisphosphate => D-myo-Inositol 1,4,5-trisphosphate. 1-Phosphatidyl-D-myo-inositol 4,5-bisphosphate + H2O <=> D-myo-Inositol 1,4,5-trisphosphate + 1,2-Diacyl-sn-glycerol (R03435, EC 3.1.4.11). Catalysed by phosphatidylinositol phospholipase C, delta: E1B28_007593 (66076669); phosphatidylinositol phospholipase C, eta: E1B28_010567 (66079643).
Step 4: D-myo-Inositol 1,4,5-trisphosphate => 1D-myo-Inositol 1,3,4,5-tetrakisphosphate. Reaction R03433. No gene is listed for this step.

Reaction sequence 2 (genes listed for only part of it):
Step 1: 1D-myo-Inositol 1,3,4-trisphosphate => 1D-myo-Inositol 1,3,4,6-tetrakisphosphate. Reaction R03429. No gene is listed for this step.
Step 2: 1D-myo-Inositol 1,3,4,6-tetrakisphosphate => 1D-myo-Inositol 1,3,4,5,6-pentakisphosphate. ATP + 1D-myo-Inositol 1,3,4,6-tetrakisphosphate <=> ADP + 1D-myo-Inositol 1,3,4,5,6-pentakisphosphate (R03478, EC 2.7.1.140). Catalysed by inositol-polyphosphate multikinase: E1B28_009134 (66078210).
Step 3: 1D-myo-Inositol 1,3,4,5,6-pentakisphosphate => Phytic acid. Phytic acid + ADP <=> 1D-myo-Inositol 1,3,4,5,6-pentakisphosphate + ATP (R05202, EC 2.7.1.158). Catalysed by inositol-pentakisphosphate 2-kinase: E1B28_013593 (66082668).

Further reactions:
* 1D-myo-Inositol 3-phosphate => myo-Inositol. 1D-myo-Inositol 3-phosphate + H2O <=> myo-Inositol + Orthophosphate (R01187, EC 3.1.3.25). Catalysed by myo-inositol-1(or 4)-monophosphatase: E1B28_001737 (66070813).
* 1-Phosphatidyl-D-myo-inositol => Inositol 1-phosphate. 1-Phosphatidyl-D-myo-inositol + H2O <=> Inositol 1-phosphate + 1,2-Diacyl-sn-glycerol (R03332, EC 3.1.4.11, 4.6.1.13). Catalysed by 1-phosphatidylinositol phosphodiesterase: E1B28_002440 (66071516); phosphatidylinositol phospholipase C, delta: E1B28_007593; phosphatidylinositol phospholipase C, eta: E1B28_010567.
* Inositol 1-phosphate => myo-Inositol. Inositol 1-phosphate + H2O <=> myo-Inositol + Orthophosphate (R01185, EC 3.1.3.25). Catalysed by myo-inositol-1(or 4)-monophosphatase: E1B28_001737.
* 3-Oxopropanoate => Acetyl-CoA. 3-Oxopropanoate + CoA + NAD+ <=> Acetyl-CoA + CO2 + NADH + H+ (R00705, EC 1.2.1.18, 1.2.1.27). Catalysed by malonate-semialdehyde dehydrogenase (acetylating) / methylmalonate-semialdehyde dehydrogenase: E1B28_000899 (66069975).
* 3-Oxopropanoate => Acetyl-CoA. 3-Oxopropanoate + CoA + NADP+ <=> Acetyl-CoA + CO2 + NADPH + H+ (R00706, EC 1.2.1.18). Catalysed by malonate-semialdehyde dehydrogenase (acetylating) / methylmalonate-semialdehyde dehydrogenase: E1B28_000899.
* Glycerone phosphate => D-Glyceraldehyde 3-phosphate. D-Glyceraldehyde 3-phosphate <=> Glycerone phosphate (R01015, EC 5.3.1.1). Catalysed by triosephosphate isomerase (TIM): E1B28_006019 (66075095).
* myo-Inositol => D-Glucuronate. myo-Inositol + Oxygen <=> D-Glucuronate + H2O (R01184, EC 1.13.99.1). Catalysed by inositol oxygenase: E1B28_005471 (66074547).
* myo-Inositol => 1-Phosphatidyl-D-myo-inositol. CDP-diacylglycerol + myo-Inositol <=> CMP + 1-Phosphatidyl-D-myo-inositol (R01802, EC 2.7.8.11). Catalysed by CDP-diacylglycerol--inositol 3-phosphatidyltransferase: E1B28_008694 (66077770).
* 1-Phosphatidyl-D-myo-inositol => 1-Phosphatidyl-1D-myo-inositol 3-phosphate. ATP + 1-Phosphatidyl-D-myo-inositol <=> ADP + 1-Phosphatidyl-1D-myo-inositol 3-phosphate (R03362, EC 2.7.1.137). Catalysed by phosphatidylinositol 3-kinase: E1B28_008655 (66077731).
* 1-Phosphatidyl-1D-myo-inositol 3-phosphate => 1-Phosphatidyl-D-myo-inositol. 1-Phosphatidyl-1D-myo-inositol 3-phosphate + H2O <=> 1-Phosphatidyl-D-myo-inositol + Orthophosphate (R03363, EC 3.1.3.67). Catalysed by phosphatidylinositol-3,4,5-trisphosphate 3-phosphatase and dual-specificity protein phosphatase PTEN: E1B28_008318 (66077394).
* Phosphatidylinositol-3,4,5-trisphosphate => 1-Phosphatidyl-D-myo-inositol 4,5-bisphosphate. Phosphatidylinositol-3,4,5-trisphosphate + H2O <=> 1-Phosphatidyl-D-myo-inositol 4,5-bisphosphate + Orthophosphate (R04513, EC 3.1.3.67). Catalysed by phosphatidylinositol-3,4,5-trisphosphate 3-phosphatase and dual-specificity protein phosphatase PTEN: E1B28_008318.
* 1-Phosphatidyl-D-myo-inositol 4,5-bisphosphate => 1-Phosphatidyl-1D-myo-inositol 4-phosphate. 1-Phosphatidyl-D-myo-inositol 4,5-bisphosphate + H2O <=> 1-Phosphatidyl-1D-myo-inositol 4-phosphate + Orthophosphate (R04404, EC 3.1.3.36). Catalysed by inositol polyphosphate 5-phosphatase INPP5B/F: E1B28_006537 (66075613); synaptojanin: E1B28_004138 (66073214).
* 1-Phosphatidyl-1D-myo-inositol 3-phosphate => 1-Phosphatidyl-1D-myo-inositol 3,5-bisphosphate. ATP + 1-Phosphatidyl-1D-myo-inositol 3-phosphate <=> ADP + 1-Phosphatidyl-1D-myo-inositol 3,5-bisphosphate (R05802, EC 2.7.1.150). Catalysed by 1-phosphatidylinositol-3-phosphate 5-kinase: E1B28_001632 (66070708), E1B28_008405 (66077481).
* 1-Phosphatidyl-1D-myo-inositol 3,5-bisphosphate => 1-Phosphatidyl-1D-myo-inositol 5-phosphate. 1-Phosphatidyl-1D-myo-inositol 3,5-bisphosphate + H2O <=> 1-Phosphatidyl-1D-myo-inositol 5-phosphate + Orthophosphate (R10928, EC 3.1.3.95). Catalysed by myotubularin-related protein 6/7/8: E1B28_008947 (66078023).
* Phosphatidylinositol-3,4,5-trisphosphate => 1-Phosphatidyl-1D-myo-inositol 3,4-bisphosphate. Phosphatidylinositol-3,4,5-trisphosphate + H2O <=> 1-Phosphatidyl-1D-myo-inositol 3,4-bisphosphate + Orthophosphate (R09827, EC 3.1.3.36). Catalysed by inositol polyphosphate 5-phosphatase INPP5B/F: E1B28_006537; synaptojanin: E1B28_004138.
* 1-Phosphatidyl-1D-myo-inositol 3,5-bisphosphate => 1-Phosphatidyl-1D-myo-inositol 3-phosphate. 1-Phosphatidyl-1D-myo-inositol 3,5-bisphosphate + H2O <=> 1-Phosphatidyl-1D-myo-inositol 3-phosphate + Orthophosphate (R12124, EC 3.1.3.-). Catalysed by phosphatidylinositol 3,5-bisphosphate 5-phosphatase: E1B28_004769 (66073845).
* 1-Phosphatidyl-1D-myo-inositol 4-phosphate => 1-Phosphatidyl-D-myo-inositol. 1-Phosphatidyl-1D-myo-inositol 4-phosphate + H2O <=> 1-Phosphatidyl-D-myo-inositol + Orthophosphate (R11680, EC 3.1.3.-). Catalysed by phosphatidylinositol 4-phosphatase: E1B28_001380 (66070456); phosphatidylinositol 4-phosphatase: E1B28_008958 (66078034).
* myo-Inositol 4-phosphate => myo-Inositol. myo-Inositol 4-phosphate + H2O <=> myo-Inositol + Orthophosphate (R01186, EC 3.1.3.25). Catalysed by myo-inositol-1(or 4)-monophosphatase: E1B28_001737.
* D-myo-Inositol 1,4,5-trisphosphate => 1D-myo-Inositol 1,4,5,6-tetrakisphosphate. ATP + D-myo-Inositol 1,4,5-trisphosphate <=> ADP + 1D-myo-Inositol 1,4,5,6-tetrakisphosphate (R05800, EC 2.7.1.151). Catalysed by inositol-polyphosphate multikinase: E1B28_009134.
* 1D-myo-Inositol 1,4,5,6-tetrakisphosphate => 1D-myo-Inositol 1,3,4,5,6-pentakisphosphate. ATP + 1D-myo-Inositol 1,4,5,6-tetrakisphosphate <=> ADP + 1D-myo-Inositol 1,3,4,5,6-pentakisphosphate (R05801, EC 2.7.1.151). Catalysed by inositol-polyphosphate multikinase: E1B28_009134.
* D-Glucose 6-phosphate <=> 1D-myo-Inositol 3-phosphate (R07324, EC 5.5.1.4). Catalysed by myo-inositol-1-phosphate synthase: E1B28_010471 (66079547).

This pathway is Inositol phosphate metabolism - Marasmius oreades (fairy-ring mushroom).
KEGG pathway more00562
Class: Metabolism > Carbohydrate metabolism
